UDP-N-acetyl-alpha-D-glucosamine biosynthesis in Ibidorhyncha struthersii

Class: Nucleotide-sugar biosynthesis. Proteins placed by automatic annotation (unreviewed entries).

Sub-pathway: N-acetyl-alpha-D-glucosamine 1-phosphate from alpha-D-glucosamine 6-phosphate (route I)
Step 1 of 2: glucosamine-phosphate N-acetyltransferase (EC 2.3.1.4). Genes: Gnpnat1 (IBISTR_R05344, A0A7K7UBE9)
  D-glucosamine 6-phosphate + acetyl-CoA = N-acetyl-D-glucosamine 6-phosphate + CoA + H(+) [RHEA:10292]
Step 2 of 2: phosphoacetylglucosamine mutase (EC 5.4.2.3). Genes: Pgm3 (IBISTR_R14180, A0A7K7TSP1)
  N-acetyl-alpha-D-glucosamine 1-phosphate = N-acetyl-D-glucosamine 6-phosphate [RHEA:23804]

Sub-pathway: alpha-D-glucosamine 6-phosphate from D-fructose 6-phosphate
Step 1 of 1: glutamine--fructose-6-phosphate transaminase (isomerizing) (EC 2.6.1.16). Genes: Gfpt2 (IBISTR_R05832, A0A7K7TMM5), Gfpt1 (IBISTR_R04051, A0A7K7U0K8)
  D-fructose 6-phosphate + L-glutamine = D-glucosamine 6-phosphate + L-glutamate [RHEA:13237]
